Pathway: Toluene degradation - Desulfosarcina ovata subsp. sediminis
KEGG pathway dov00623
Organism: Desulfosarcina ovata subsp. sediminis (Prokaryotes > Bacteria > Thermodesulfobacteriota > Desulfosarcina)
Genes are placed on KEGG's reference pathway by orthology. The organism may not use every step.
Class: Metabolism > Xenobiotics biodegradation and metabolism

## Toluene degradation, anaerobic, toluene => benzoyl-CoA (module M00418, complete in this genome)
1) Toluene => Benzylsuccinate. Toluene + Fumarate <=> Benzylsuccinate (R05598, EC 4.1.99.11). Catalysed by benzylsuccinate synthase alpha subunit: DSCO28_00220, pflD_2 (DSCO28_65240).
2) Benzylsuccinate => Benzylsuccinyl-CoA. Benzylsuccinate + Succinyl-CoA <=> Benzylsuccinyl-CoA + Succinate (R05588, EC 2.8.3.15). Catalysed by benzylsuccinate CoA-transferase BbsE subunit: smtA (DSCO28_00300), DSCO28_65720; benzylsuccinate CoA-transferase BbsF subunit: DSCO28_65710.
3) Benzylsuccinyl-CoA => E-Phenylitaconyl-CoA. Benzylsuccinyl-CoA + 2 Electron-transferring flavoprotein <=> E-Phenylitaconyl-CoA + 2 Reduced electron-transferring flavoprotein (R05584, EC 1.3.8.3). Catalysed by (R)-benzylsuccinyl-CoA dehydrogenase: DSCO28_00320.
4) E-Phenylitaconyl-CoA => (2S)-[(R)-Hydroxy(phenyl)methyl]succinyl-CoA. E-Phenylitaconyl-CoA + H2O <=> (2S)-[(R)-Hydroxy(phenyl)methyl]succinyl-CoA (R05599, EC 4.2.1.180). Catalysed by (E)-benzylidenesuccinyl-CoA hydratase: DSCO28_00450, crt_1 (DSCO28_15530), DSCO28_65690.
5) (2S)-[(R)-Hydroxy(phenyl)methyl]succinyl-CoA => (S)-2-Benzoylsuccinyl-CoA. (2S)-[(R)-Hydroxy(phenyl)methyl]succinyl-CoA + NAD+ <=> (S)-2-Benzoylsuccinyl-CoA + NADH + H+ (R05575, EC 1.1.1.429). Catalysed by (2S)-[(R)-hydroxy(phenyl)methyl]-succinyl-CoA dehydrogenase BbsC subunit: fabG_6 (DSCO28_65740); (2S)-[(R)-hydroxy(phenyl)methyl]-succinyl-CoA dehydrogenase BbsD subunit: fabG_2 (DSCO28_00290).
6) (S)-2-Benzoylsuccinyl-CoA => Benzoyl-CoA. (S)-2-Benzoylsuccinyl-CoA + CoA <=> Benzoyl-CoA + Succinyl-CoA (R05587, EC 2.3.1.310). Catalysed by benzoylsuccinyl-CoA thiolase BbsA subunit: DSCO28_65760; benzoylsuccinyl-CoA thiolase BbsB subunit: DSCO28_00270, DSCO28_65750.

## Other genes on the map
- DSCO28_00210: hypothetical protein [K29040; EC 4.1.99.11]
- DSCO28_65250: hypothetical protein [K29040; EC 4.1.99.11]
- DSCO28_00230: hypothetical protein [K29041; EC 4.1.99.11]
- DSCO28_65230: hypothetical protein [K29041; EC 4.1.99.11]

## Compounds on the reference map, across all species
Succinyl-CoA; 4-Hydroxybenzoate; Benzoate; 3,4-Dihydroxybenzoate; Benzaldehyde; Benzoyl-CoA; Benzyl alcohol; 3-Hydroxybenzoate; 4-Hydroxybenzaldehyde; Toluene; 3-Cresol; 4-Cresol; o-Cresol; 4-Sulfobenzoate; 2,3-Dihydroxytoluene; 3-Hydroxybenzaldehyde; 3-Hydroxybenzyl alcohol; 3-Methyl-cis,cis-hexadienedioate; 3-Methylmuconolactone; 4-Methylmuconolactone; Toluene-cis-dihydrodiol; Toluene-4-sulfonate; 4-Sulfobenzyl alcohol; 4-Sulfobenzaldehyde; 4-Methylcatechol; Benzylsuccinate; Benzylsuccinyl-CoA; E-Phenylitaconyl-CoA; (2S)-[(R)-Hydroxy(phenyl)methyl]succinyl-CoA; (S)-2-Benzoylsuccinyl-CoA; 2,4-Dimethylphenol; 2,4-Dichlorotoluene; 4,6-Dichloro-3-methyl-cis-1,2-dihydroxycyclohexa-3,5-diene; 4,6-Dichloro-3-methylcatechol; 3,5-Dichloro-2-methylmuconate; 2-Chloro-5-methyl-cis-dienelactone; 2-Chloro-5-methylmaleylacetate; 5-Methylmaleylacetate; 2-Methyl-3-oxoadipate; 3,5-Dichloro-2-methylmuconolactone; 3-Chloro-2-methyldienelactone; 3-Chloro-2-methylmaleylacetate; 4-Methyl-3-oxoadipate-enol-lactone; 4-Methyl-3-oxoadipate; 4-Hydroxy-3-methylbenzaldehyde; 4-Hydroxy-3-methylbenzoate; 4-Hydroxyisophthalate

## Modules complete in this genome
- Toluene degradation, anaerobic, toluene => benzoyl-CoA (M00418)

## Related pathways
- Benzoate degradation
